MED8: predicted functional interactions
Reactome functional interaction network. Organism: Homo sapiens.

- MED8 has a predicted functional interaction (classifier score) with BRD9 (0.91), CCNH (0.94), CTDP1 (0.89), ELP4 (0.90), ERCC2 (0.94), GTF2A1 (0.98), GTF2A2 (0.94), GTF2B (0.98), GTF2E1 (0.92), GTF2E2 (0.92), GTF2F1 (0.94), GTF2H2 (0.94), GTF2H3 (0.88), KLF16 (0.92), MED12L (0.94), MNAT1 (0.94), MRGBP (0.97), MXD4 (0.89), POLR2A (0.90), POLR2B (0.90), POLR2C (0.91), POLR2F (0.90), POLR2H (0.88), POLR2I (0.88), RPAP2 (0.94), SAFB2 (0.89), TADA2A (0.96), TAF10 (0.94), TAF12 (0.96), TAF13 (0.96), TAF5 (0.91), TAF6 (0.97), TAF7 (0.89), TBP (0.95), TCEA2 (0.92), TNIP2 (0.89), ZNF83 (0.91).